Siroheme biosynthesis in Longimicrobium terrae

Class: Porphyrin-containing compound metabolism. Proteins placed by automatic annotation (unreviewed entries).

Sub-pathway: sirohydrochlorin from precorrin-2
Step 1 of 1: precorrin-2 dehydrogenase (EC 1.3.1.76). Genes: HNQ61_000140 (A0A841GQQ6)
  precorrin-2 + NAD(+) = sirohydrochlorin + NADH + 2 H(+) [RHEA:15613]
